CDP-diacylglycerol biosynthesis in Ictidomys tridecemlineatus

Class: Phospholipid metabolism. Proteins placed by automatic annotation (unreviewed entries).

Sub-pathway: CDP-diacylglycerol from sn-glycerol 3-phosphate
Step 1 of 3: glycerol-3-phosphate 1-O-acyltransferase (EC 2.3.1.15). Genes: GPAM (I3MDR9)
  sn-glycerol 3-phosphate + an acyl-CoA = a 1-acyl-sn-glycero-3-phosphate + CoA [RHEA:15325]
  sn-glycerol 3-phosphate + hexadecanoyl-CoA = 1-hexadecanoyl-sn-glycero-3-phosphate + CoA [RHEA:35723]
  sn-glycerol 3-phosphate + (9Z)-octadecenoyl-CoA = 1-(9Z-octadecenoyl)-sn-glycero-3-phosphate + CoA [RHEA:37199]
  (9Z,12Z)-octadecadienoyl-CoA + sn-glycerol 3-phosphate = 1-(9Z,12Z)-octadecadienoyl-sn-glycero-3-phosphate + CoA [RHEA:37203]
  dodecanoyl-CoA + sn-glycerol 3-phosphate = 1-dodecanoyl-sn-glycerol 3-phosphate + CoA [RHEA:35727]
  sn-glycerol 3-phosphate + octadecanoyl-CoA = 1-octadecanoyl-sn-glycero-3-phosphate + CoA [RHEA:37195]
  1-acyl-sn-glycero-3-phospho-(1'-sn-glycerol) + an acyl-CoA = a 1,2-diacyl-sn-glycero-3-phospho-(1'-sn-glycerol) + CoA [RHEA:33203]
Step 3 of 3: phosphatidate cytidylyltransferase (EC 2.7.7.41). Genes: Cds1 (I3ME51)
  a 1,2-diacyl-sn-glycero-3-phosphate + CTP + H(+) = a CDP-1,2-diacyl-sn-glycerol + diphosphate [RHEA:16229]
  1-octadecanoyl-2-(4Z,7Z,10Z,13Z,16Z,19Z-docosahexaenoyl)-sn-glycero-3-phosphate + CTP + H(+) = 1-octadecanoyl-2-(4Z,7Z,10Z,13Z,16Z,19Z-docosahexaenoyl)-sn-glycero-3-cytidine-5'-diphosphate + diphosphate [RHEA:45668]
  1-hexadecanoyl-2-(5Z,8Z,11Z,14Z-eicosatetraenoyl)-sn-glycero-3-phosphate + CTP + H(+) = 1-hexadecanoyl-2-(5Z,8Z,11Z,14Z-eicosatetraenoyl)-sn-glycero-3-cytidine-5'-diphosphate + diphosphate [RHEA:45652]
  1-octadecanoyl-2-(5Z,8Z,11Z,14Z-eicosatetraenoyl)-sn-glycero-3-phosphate + CTP + H(+) = 1-octadecanoyl-2-(5Z,8Z,11Z,14Z-eicosatetraenoyl)-sn-glycero-3-cytidine-5'-diphosphate + diphosphate [RHEA:45648]
  1-octadecanoyl-2-(9Z-octadecenoyl)-sn-glycero-3-phosphate + CTP + H(+) = 1-octadecanoyl-2-(9Z-octadecenoyl)-sn-glycero-3-cytidine-5'-diphosphate + diphosphate [RHEA:45664]
  1,2-di-(9Z,12Z-octadecadienoyl)-sn-glycero-3-phosphate + CTP + H(+) = 1,2-di-(9Z,12Z-octadecadienoyl)-sn-glycero-3-cytidine-5'-diphosphate + diphosphate [RHEA:45672]
  1,2-di-(9Z-octadecenoyl)-sn-glycero-3-phosphate + CTP + H(+) = 1,2-di-(9Z-octadecenoyl)-sn-glycero-3-cytidine-5'-diphosphate + diphosphate [RHEA:45676]
  1-octadecanoyl-2-(9Z,12Z-octadecadienoyl)-sn-glycero-3-phosphate + CTP + H(+) = 1-octadecanoyl-2-(9Z,12Z-octadecadienoyl)-sn-glycero-3-cytidine-5'-diphosphate + diphosphate [RHEA:45660]
  1,2-di-(5Z,8Z,11Z,14Z)-eicosatetraenoyl-sn-glycero-3-phosphate + CTP + H(+) = 1,2-di-(5Z,8Z,11Z,14Z-eicosatetraenoyl)-sn-glycero-3-cytidine-5'-diphosphate + diphosphate [RHEA:45656]
Step 3 of 3: phosphatidate cytidylyltransferase (EC 2.7.7.41). Genes: Cds2 (I3M8G1)
  a 1,2-diacyl-sn-glycero-3-phosphate + CTP + H(+) = a CDP-1,2-diacyl-sn-glycerol + diphosphate [RHEA:16229]
  1-octadecanoyl-2-(4Z,7Z,10Z,13Z,16Z,19Z-docosahexaenoyl)-sn-glycero-3-phosphate + CTP + H(+) = 1-octadecanoyl-2-(4Z,7Z,10Z,13Z,16Z,19Z-docosahexaenoyl)-sn-glycero-3-cytidine-5'-diphosphate + diphosphate [RHEA:45668]
  1,2-di-(5Z,8Z,11Z,14Z)-eicosatetraenoyl-sn-glycero-3-phosphate + CTP + H(+) = 1,2-di-(5Z,8Z,11Z,14Z-eicosatetraenoyl)-sn-glycero-3-cytidine-5'-diphosphate + diphosphate [RHEA:45656]
  1,2-di-(9Z-octadecenoyl)-sn-glycero-3-phosphate + CTP + H(+) = 1,2-di-(9Z-octadecenoyl)-sn-glycero-3-cytidine-5'-diphosphate + diphosphate [RHEA:45676]
  1-hexadecanoyl-2-(5Z,8Z,11Z,14Z-eicosatetraenoyl)-sn-glycero-3-phosphate + CTP + H(+) = 1-hexadecanoyl-2-(5Z,8Z,11Z,14Z-eicosatetraenoyl)-sn-glycero-3-cytidine-5'-diphosphate + diphosphate [RHEA:45652]
  1-octadecanoyl-2-(9Z-octadecenoyl)-sn-glycero-3-phosphate + CTP + H(+) = 1-octadecanoyl-2-(9Z-octadecenoyl)-sn-glycero-3-cytidine-5'-diphosphate + diphosphate [RHEA:45664]
  1,2-di-(9Z,12Z-octadecadienoyl)-sn-glycero-3-phosphate + CTP + H(+) = 1,2-di-(9Z,12Z-octadecadienoyl)-sn-glycero-3-cytidine-5'-diphosphate + diphosphate [RHEA:45672]
  1-octadecanoyl-2-(9Z,12Z-octadecadienoyl)-sn-glycero-3-phosphate + CTP + H(+) = 1-octadecanoyl-2-(9Z,12Z-octadecadienoyl)-sn-glycero-3-cytidine-5'-diphosphate + diphosphate [RHEA:45660]
  1-octadecanoyl-2-(5Z,8Z,11Z,14Z-eicosatetraenoyl)-sn-glycero-3-phosphate + CTP + H(+) = 1-octadecanoyl-2-(5Z,8Z,11Z,14Z-eicosatetraenoyl)-sn-glycero-3-cytidine-5'-diphosphate + diphosphate [RHEA:45648]
